A KEGG organism pathway
Organism: Cydia strobilella (spruce-seed moth) (Eukaryotes > Animals > Insects > Lepidoptera)
The steps and any description are KEGG's general ones. This genome's genes are matched to them by orthology.

## Reactions
* Succinate + Quinone => Fumarate + Hydroquinone. Quinone + Succinate <=> Hydroquinone + Fumarate (R02164, EC 1.3.5.1). Catalysed by succinate dehydrogenase (ubiquinone) flavoprotein subunit: SdhA (134746582), 134754346; succinate dehydrogenase (ubiquinone) iron-sulfur subunit: 134744759, SdhB (134750636); succinate dehydrogenase (ubiquinone) membrane anchor subunit: SdhD (134748115).
* Ubiquinone + NADH + H+ => Ubiquinol + NAD+. Ubiquinone + NADH + H+ + 4 H+ <=> Ubiquinol + NAD+ + 4 H+ (R11945, EC 7.1.1.2). Catalysed by NADH-ubiquinone oxidoreductase chain 1: 134752859; NADH-ubiquinone oxidoreductase chain 2: 134752857; NADH-ubiquinone oxidoreductase chain 4: 134752856; NADH-ubiquinone oxidoreductase chain 5: 134752633; NADH dehydrogenase (ubiquinone) Fe-S protein 1: 134744048, ND-75 (134746535); NADH dehydrogenase (ubiquinone) Fe-S protein 2: 134741065, 134753651, 134753652; NADH dehydrogenase (ubiquinone) Fe-S protein 3: ND-30 (134749705), 134755917; NADH dehydrogenase (ubiquinone) Fe-S protein 7: 134746054, 134748164; NADH dehydrogenase (ubiquinone) Fe-S protein 8: Ndufs8 (134744490), 134754412; NADH dehydrogenase (ubiquinone) flavoprotein 1: 134740521, 134740522; NADH dehydrogenase (ubiquinone) flavoprotein 2: ND-24 (134745639), 134756208.
* Ubiquinone + Succinate <=> Ubiquinol + Fumarate (R13223, EC 1.3.5.1). Catalysed by succinate dehydrogenase (ubiquinone) flavoprotein subunit: SdhA, 134754346; succinate dehydrogenase (ubiquinone) iron-sulfur subunit: 134744759, SdhB.

## Other genes on the map
* RFeSP (134740795): cytochrome b-c1 complex subunit Rieske, mitochondrial [K00411; EC 7.1.1.8]
* 134753827: cytochrome b-c1 complex subunit Rieske, mitochondrial-like [K00411; EC 7.1.1.8]
* 134752862: LOW QUALITY PROTEIN: cytochrome b-like [K00412]
* UQCR-C2 (134745144): ubiquinol-cytochrome c reductase core subunit 2 [K00415]
* 134750561: cytochrome b-c1 complex subunit 6, mitochondrial-like [K00416]
* UQCR-Q (134741865): cytochrome b-c1 complex subunit 8-like [K00418]
* ox (134750264): ubiquinol-cytochrome c reductase subunit 9 [K00419]
* 134743419: uncharacterized protein LOC134743419 [K00420]
* 134743420: uncharacterized protein LOC134743420 [K00420]
* ATPsynC (134751367): F-type H+-transporting ATPase subunit c [K02128]
* ATPsynE (134752374): F-type H+-transporting ATPase subunit e [K02129]
* ATPsynCF6 (134748171): F-type H+-transporting ATPase subunit 6 [K02131]
* blw (134749311): F-type H+-transporting ATPase subunit alpha [K02132]
* 134741465: ATP synthase subunit beta, mitochondrial-like [K02133; EC 7.1.2.2]
* Atpsyn-beta (134743639): ATP synthase subunit beta, mitochondrial-like [K02133; EC 7.1.2.2]
* 134743644: ATP synthase subunit beta, mitochondrial [K02133; EC 7.1.2.2]
* 134752474: ATP synthase subunit beta, mitochondrial-like isoform X1 [K02133; EC 7.1.2.2]
* ATPsyndelta (134744210): F-type H+-transporting ATPase subunit delta [K02134]
* sun (134743041): F-type H+-transporting ATPase subunit epsilon [K02135]
* ATPsynG (134756131): F-type H+-transporting ATPase subunit g [K02140]
* VhaSFD (134746669): V-type H+-transporting ATPase subunit H [K02144]
* 134747692: V-type proton ATPase catalytic subunit A [K02145; EC 7.1.2.2]
* VhaAC39-1 (134740652): V-type H+-transporting ATPase subunit d [K02146]
* Vha55 (134750734): V-type H+-transporting ATPase subunit B [K02147]
* Vha44 (134754892): V-type H+-transporting ATPase subunit C [K02148]
* Vha26 (134755971): V-type H+-transporting ATPase subunit E [K02150]
* Vha14-1 (134743702): V-type H+-transporting ATPase subunit F [K02151]
* Vha13 (134751127): V-type H+-transporting ATPase subunit G [K02152]
* 134752312: V-type H+-transporting ATPase subunit e [K02153]
* VATPc (134741354): V-type H+-transporting ATPase 16kDa proteolipid subunit [K02155]
* 134745839: LOW QUALITY PROTEIN: cytochrome c oxidase subunit 1-like [K02256; EC 7.1.1.9]
* 134752634: LOW QUALITY PROTEIN: cytochrome c oxidase subunit 1-like [K02256; EC 7.1.1.9]
* Cox10 (134742176): protoheme IX farnesyltransferase, mitochondrial [K02257; EC 2.5.1.141]
* Cox11 (134745341): cytochrome c oxidase assembly protein subunit 11 [K02258]
* 134745053: cytochrome c oxidase assembly protein COX15 homolog [K02259; EC 1.17.99.9]
* 134752868: cytochrome c oxidase subunit 3 [K02262]
* COX5A (134755613): cytochrome c oxidase subunit 5a [K02264]
* 134751122: cytochrome c oxidase subunit 5B, mitochondrial-like [K02265]
* 134756261: cytochrome c oxidase subunit 5B, mitochondrial-like [K02265]
* levy (134745789): cytochrome c oxidase subunit 6a [K02266]
* COX6B (134745340): cytochrome c oxidase subunit 6B2 [K02267]
* cype (134751304): cytochrome c oxidase subunit 6c [K02268]
* VhaPPA1-1 (134743062): V-type H+-transporting ATPase 21kDa proteolipid subunit [K03661]
* VhaAC45 (134752079): V-type H+-transporting ATPase S1 subunit [K03662]
* ND-18 (134749534): NADH dehydrogenase (ubiquinone) Fe-S protein 4 [K03937]
* ND-13A (134740614): NADH dehydrogenase (ubiquinone) Fe-S protein 6 [K03939]
* ND-B8 (134754455): NADH dehydrogenase (ubiquinone) 1 alpha subcomplex subunit 2 [K03946]
* ND-MLRQ (134749787): NADH dehydrogenase (ubiquinone) 1 alpha subcomplex subunit 4 [K03948]
* ND-13B (134755690): NADH dehydrogenase (ubiquinone) 1 alpha subcomplex subunit 5 [K03949]
* 134745780: NADH dehydrogenase [ubiquinone] 1 alpha subcomplex subunit 6-like [K03950]
* ND-19 (134752879): NADH dehydrogenase (ubiquinone) 1 alpha subcomplex subunit 8 [K03952]
* ND-39 (134741459): NADH dehydrogenase (ubiquinone) 1 alpha subcomplex subunit 9 [K03953]
* ND-42 (134750878): NADH dehydrogenase (ubiquinone) 1 alpha subcomplex subunit 10 [K03954]
* ND-ACP (134746313): NADH dehydrogenase (ubiquinone) 1 alpha/beta subcomplex 1, acyl-carrier protein [K03955]
* 134749484: NADH dehydrogenase [ubiquinone] 1 alpha subcomplex subunit 11-like [K03956]
* ND-MNLL (134754458): NADH dehydrogenase (ubiquinone) 1 beta subcomplex subunit 1 [K03957]
* 134743600: NADH dehydrogenase (ubiquinone) 1 beta subcomplex subunit 2 [K03958]
* ND-B12 (134750990): NADH dehydrogenase (ubiquinone) 1 beta subcomplex subunit 3 [K03959]
* 134744853: uncharacterized protein LOC134744853 [K03960]
* ND-B15 (134744854): NADH dehydrogenase [ubiquinone] 1 beta subcomplex subunit 4 [K03960]
* ND-SGDH (134746540): NADH dehydrogenase (ubiquinone) 1 beta subcomplex subunit 5 [K03961]
* ND-B17 (134755595): NADH dehydrogenase (ubiquinone) 1 beta subcomplex subunit 6 [K03962]
* ND-B18 (134743204): NADH dehydrogenase (ubiquinone) 1 beta subcomplex subunit 7 [K03963]
* ND-ASHI (134753878): NADH dehydrogenase (ubiquinone) 1 beta subcomplex subunit 8 [K03964]
* ND-PDSW (134744206): NADH dehydrogenase (ubiquinone) 1 beta subcomplex subunit 10 [K03966]
* ND-B14.5B (134743164): NADH dehydrogenase (ubiquinone) 1 subunit C2 [K03968]
* 134751551: LOW QUALITY PROTEIN: cytochrome c-2-like [K08738]
* NP15.6 (134742092): NADH dehydrogenase [ubiquinone] 1 beta subcomplex subunit 11, mitochondrial-like [K11351]
* ND-B16.6 (134748968): NADH dehydrogenase (ubiquinone) 1 alpha subcomplex subunit 13 [K11353]
* Nurf-38 (134743768): uncharacterized protein LOC134743768 [K11726; EC 3.6.1.1]

This pathway is Oxidative phosphorylation - Cydia strobilella (spruce-seed moth).
KEGG pathway cstb00190
Class: Metabolism > Energy metabolism

## Modules complete in this genome
* NADH dehydrogenase (ubiquinone) Fe-S protein/flavoprotein complex, mitochondria (M00143)
* Cytochrome bc1 complex respiratory unit (M00151)
* V-type ATPase, eukaryotes (M00160)
